Heme O biosynthesis in Candidatus Nitrosoglobus terrae

Class: Porphyrin-containing compound metabolism. Proteins placed by automatic annotation (unreviewed entries).

Sub-pathway: heme O from protoheme
Step 1 of 1: heme o synthase (EC 2.5.1.141). Genes: cyoE (TAO_0054, A0A1Q2SJX5)
  heme b + (2E,6E)-farnesyl diphosphate + H2O = Fe(II)-heme o + diphosphate [RHEA:28070]
